A KEGG organism pathway
Organism: Bacillus licheniformis ATCC 14580 (Prokaryotes > Bacteria > Bacilli > Bacillus)
The steps and any description are KEGG's general ones. This genome's genes are matched to them by orthology.

Reactions
2-Oxo-3-hydroxy-4-phosphobutanoate <=> O-Phospho-4-hydroxy-L-threonine. O-Phospho-4-hydroxy-L-threonine + 2-Oxoglutarate <=> 2-Oxo-3-hydroxy-4-phosphobutanoate + L-Glutamate (R05085, EC 2.6.1.52). Catalysed by phosphoserine aminotransferase: serC (BL05093).
D-Ribose 5-phosphate + D-Glyceraldehyde 3-phosphate + L-Glutamine => Pyridoxal phosphate. D-Ribose 5-phosphate + D-Glyceraldehyde 3-phosphate + L-Glutamine <=> Pyridoxal phosphate + L-Glutamate + 3 H2O + Orthophosphate (R10089, EC 4.3.3.6). Catalysed by pyridoxal 5'-phosphate synthase pdxS subunit: pdxS (BL02353); pyridoxal 5'-phosphate synthase pdxT subunit: pdxT (BL02354).
O-Phospho-4-hydroxy-L-threonine => 4-Hydroxy-L-threonine. O-Phospho-4-hydroxy-L-threonine + H2O <=> 4-Hydroxy-L-threonine + Orthophosphate (R05086, EC 4.2.3.1). Catalysed by threonine synthase: thrCA (BL02065), thrC (BL02136).
Pyridoxal => Pyridoxal phosphate. ATP + Pyridoxal <=> ADP + Pyridoxal phosphate (R00174, EC 2.7.1.35). Catalysed by pyridoxine kinase: thiD (BL03951).
Pyridoxine => Pyridoxine phosphate. ATP + Pyridoxine <=> ADP + Pyridoxine phosphate (R01909, EC 2.7.1.35). Catalysed by pyridoxine kinase: thiD.
Pyridoxamine => Pyridoxamine phosphate. ATP + Pyridoxamine <=> ADP + Pyridoxamine phosphate (R02493, EC 2.7.1.35). Catalysed by pyridoxine kinase: thiD.

This pathway is Vitamin B6 metabolism - Bacillus licheniformis ATCC 14580.
KEGG pathway bli00750
Class: Metabolism > Metabolism of cofactors and vitamins

Modules complete in this genome
Pyridoxal phosphate biosynthesis, R5P + glyceraldehyde-3P + glutamine => pyridoxal-P (M00916)
